Organism: Aporhodopirellula sallentina SM41. Proteins placed by automatic annotation (unreviewed entries).

Sub-pathway: glycerone phosphate from L-rhamnose
Step 1 of 3: L-rhamnose isomerase (EC 5.3.1.14). Genes: rhaA (RSSM_04091, M5U9G4)
  L-rhamnopyranose = L-rhamnulose [RHEA:23160]

Pathway: L-rhamnose degradation (carbohydrate degradation) in Aporhodopirellula sallentina SM41.
